One subsystem of EMBL GEMs Flavobacterium frigoris DSM 15719, a genome-scale metabolic model of Flavobacterium frigoris DSM 15719: 7 reactions and 11 genes.
The model file names no subsystems; reactions are grouped by the subsystem or pathway that their identifiers have in BiGG, VMH, KEGG or MetaCyc, so a group may be only a fragment of its pathway.

1. Alanine racemase, EC 5.1.1.1
   L-Alanine <=> D-Alanine  (cytosol)
   Genes: WP_074724013.1

2. L-alanine transaminase, EC 2.6.1.2
   2-Oxoglutarate + L-Alanine <=> L-Glutamate + Pyruvate  (cytosol)
   Genes: WP_074721033.1 or WP_074723012.1

3. Aspartate transaminase, EC 2.6.1.1
   2-Oxoglutarate + L-Aspartate <=> L-Glutamate + Oxaloacetate  (cytosol)
   Genes: WP_074721033.1 or WP_074721293.1 or WP_074721624.1 or WP_074723012.1 or WP_074723407.1

4. E L-alanine-alpha-keto acid aminotransferase, EC 2.6.1.12
   L-Alanine + Oxaloacetate <=> L-Aspartate + Pyruvate  (cytosol)
   Genes: WP_074723407.1

5. Asparagine synthase (glutamine-hydrolysing), EC 6.3.5.4
   L-Aspartate + ATP + L-Glutamine + H2O => AMP + L-Asparagine + L-Glutamate + H+ + Diphosphate  (cytosol)
   Genes: WP_074721186.1 or WP_074723037.1 or WP_074724410.1

6. L-asparaginase, EC 3.5.1.38
   L-Asparagine + H2O => L-Aspartate + Ammonium  (cytosol)
   Genes: WP_074724011.1 or WP_074724667.1

7. L-asparaginase, EC 3.5.1.38
   L-Asparagine + H2O => L-Aspartate + Ammonium  (periplasm)
   Genes: WP_074724011.1

Subsystem: Alanine and Aspartate Metabolism